Organism: Brassica rapa FPsc
Source: Brapa_fpscCyc enzyme list, placed on PMN pathways by enzyme name (computationally predicted pathway/genome database)

Reaction steps:
1. sucrose + UDP + H+ => UDP-α-D-glucose + β-D-fructofuranose (EC 2.4.1.13)
   enzyme: sucrose synthase, encoded by Brara.I00137, Brara.F03015, Brara.C00954, Brara.E01375, Brara.G02318, Brara.G02800, Brara.G03267, Brara.J01546
2. UDP-α-D-glucose + diphosphate <=> α-D-glucopyranose 1-phosphate + UTP + H+ (EC 2.7.7.64, 2.7.7.9)
   no enzyme is linked to this step in the database
3. α-D-glucopyranose 1-phosphate <=> D-glucopyranose 6-phosphate (EC 5.4.2.2)
   enzyme: phosphoglucomutase, encoded by Brara.I03257, Brara.G03004, Brara.B00718, Brara.H02219, Brara.J00743
4. α-D-glucose 6-phosphate <=> β-D-fructofuranose 6-phosphate (EC 5.3.1.9)
   enzyme: glucose-6-phosphate isomerase, encoded by Brara.I01748, Brara.K01490, Brara.A01467
5. β-D-fructofuranose + ATP => H+ + β-D-fructofuranose 6-phosphate + ADP (EC 2.7.1.4)
   enzyme: fructokinase, encoded by Brara.D01910, Brara.I03682, Brara.D00209, Brara.F00309, Brara.I01142, Brara.E01222, Brara.E02198, Brara.G00091, Brara.G02650, Brara.H00242, Brara.H01739, Brara.H02977, Brara.G02854, Brara.G01848, Brara.E01673, Brara.C01463, Brara.A00114, Brara.J00412, Brara.C01601, Brara.J00744, Brara.C02632, Brara.J00549, Brara.I04083
   follows step 1

Genes (39): Brara.I00137, Brara.F03015, Brara.C00954, Brara.E01375, Brara.G02318, Brara.G02800, Brara.G03267, Brara.J01546, Brara.I03257, Brara.G03004, Brara.B00718, Brara.H02219, Brara.J00743, Brara.I01748, Brara.K01490, Brara.A01467, Brara.D01910, Brara.I03682, Brara.D00209, Brara.F00309, Brara.I01142, Brara.E01222, Brara.E02198, Brara.G00091, Brara.G02650, Brara.H00242, Brara.H01739, Brara.H02977, Brara.G02854, Brara.G01848, Brara.E01673, Brara.C01463, Brara.A00114, Brara.J00412, Brara.C01601, Brara.J00744, Brara.C02632, Brara.J00549, Brara.I04083

The pathway described above is: sucrose degradation II (sucrose synthase)

Identifier: PWY-3801
Pathway class: Sucrose Degradation
Linked pathways: β-D-fructofuranose 6-phosphate -> glycolysis II (from fructose 6-phosphate)
Expected taxonomic range: Cyanobacteriota; Viridiplantae
Evidence in the reference record: experimental

Summary (from the reference record of this pathway):
Oxygen deprivation is a primary stress in plants subjected to flooding. Under low oxygen tensions, plants modify several aspects of their metabolism, in particular by shifting from respiratory to fermentative energy production. Increased activity of the ethanol fermentation pathway from pyruvate allows reoxidation of NADH produced in glycolysis, thus enabling the plant to generate ATP independent of oxidative phosphorylation [PMID 11787018]. Anaerobic treatment of maize seedling was shown to drastically alter the profile of total protein synthesis. In an anaerobic environment 20 proteins, which account for more than 70% of the total translation, are selectively synthesized [PMID 7418006]. Most of the anaerobic proteins identified were found to be enzymes of glycolysis or sugar-phosphate metabolism: sucrose synthase, aldolase, pyruvate decarboxylase, enolase, glucose-6-phosphate isomerase, glyceraldehyde-3-phosphate dehydrogenase, alcohol dehydrogenase [PMID 12509333]. Under anaerobic conditions, sucrose is mobilized from several other pathways to enter glycolysis via its conversion to glucose and fructose. Whereas in an aerobic environment the end-product of glycolysis: pyruvate, is metabolized into acetyl-CoA and carbon dioxide, under anaerobic conditions, pyruvate is metabolized to form either lactate or ethanol. Evidence suggests that the reduction of pyruvate to lactate by lactate dehydrogenase is a minor pathway. Indeed, the lowering of pH concomitant to lactate accumulation is likely to switch off lactate production whilst activating pyruvate decarboxylase involved in the conversion of pyruvate to acetaldehyde, in turn metabolized to ethanol by alcohol dehydrogenase.
